Urea cycle in Neodiprion lecontei

Class: Nitrogen metabolism. Proteins placed by automatic annotation (unreviewed entries).

Sub-pathway: L-ornithine and urea from L-arginine
Step 1 of 1: arginase (EC 3.5.3.1). Genes: LOC107220058 (A0A6J0BIC1)
  L-arginine + H2O = urea + L-ornithine [RHEA:20569]
